L-rhamnose degradation in Sphaerochaeta pleomorpha str. Grapes

Class: Carbohydrate degradation. Proteins placed by automatic annotation (unreviewed entries).

Sub-pathway: glycerone phosphate from L-rhamnose
Step 1 of 3: L-rhamnose isomerase (EC 5.3.1.14). Genes: rhaA (SpiGrapes_2580, G8QUN3)
  L-rhamnopyranose = L-rhamnulose [RHEA:23160]
